One subsystem of 110505.10 (emmamglass/ProbioticsAndWomensHealth), a genome-scale metabolic model of Mycobacterium heckeshornense: 8 reactions and 18 genes.
The model file names no subsystems; reactions are grouped by the subsystem or pathway that their identifiers have in BiGG, VMH, KEGG or MetaCyc, so a group may be only a fragment of its pathway.
Gene identifiers with a prefix, such as plul:FOB45_02170, appear to be sequence matches in KEGG and can belong to other species.

reaction | equation | compartment | EC | gene rule | PMID
RXN-8889 | 4-Hydroxybutanoate + Acetyl-CoA ⇌ 4-Hydroxybutyryl-CoA + Acetate | cytosol | 2.8.3.- | plul:FOB45_02170 or dal:Dalk_4382 or dbr:Deba_0084 | -
(E)-Glutaconate CoA-transferase | (S)-2-Hydroxyglutarate + Acetyl-CoA ⇌ 2-Hydroxyglutaryl-CoA + Acetate | cytosol | 2.8.3.12 | mxe:MYXE_05980 or sok:D0B54_05290 | -
(S,S)-Butane-2,3-diol:NAD+ oxidoreductase | (S,S)-2,3-Butanediol + NAD ⇌ NADH + H+ + ACTN | cytosol | 1.1.1.76 | dug:HH213_00030 or phb:HYN04_12475 or bct:GEM_4104 or sphr:BSY17_3782 or amyy:YIM_25895 or cak:Caul_1920 or sphb:EP837_03326 or pol:Bpro_0097 | -
Acetoin:NAD+ oxidoreductase | ACTN + NAD ⇌ DTYL + NADH + H+ | cytosol | 1.1.1.-, 1.1.1.304, 1.1.1.5 | dug:HH213_00030 or phb:HYN04_12475 or bct:GEM_4104 or sphr:BSY17_3782 or amyy:YIM_25895 or cak:Caul_1920 or sphb:EP837_03326 or pol:Bpro_0097 | -
(R)-Acetoin:NAD+ oxidoreductase | (-)-acetoin + NAD ⇌ NADH + H+ + DTYL | cytosol | 1.1.1.303 | mfj:MFLOJ_41560 or amyy:YIM_25895 or vna:PN96_17710 or vej:VEJY3_17271 | -
(R,R)-Butane-2,3-diol:NAD+ oxidoreductase | BDOH + NAD ⇌ NADH + H+ + ACTN | cytosol | 1.1.1.4 | mfj:MFLOJ_41560 or amyy:YIM_25895 or vna:PN96_17710 or vej:VEJY3_17271 | -
butanal dehydrogenase | Butanal + NAD + CoA ⇌ NADH + H+ + Butyryl-CoA | cytosol | 1.2.1.10, 1.2.1.57, 1.2.1.87 | mxe:MYXE_06140 | -
Butanoyl-Coa:Phosphate Butanoyltransferase | Phosphate + Butyryl-CoA ⇌ Butanoylphosphate + CoA | cytosol | 2.3.1.19 | gbm:Gbem_3151 | -

Genes: plul:FOB45_02170, dal:Dalk_4382, dbr:Deba_0084, gbm:Gbem_3151, mxe:MYXE_05980, sok:D0B54_05290, dug:HH213_00030, phb:HYN04_12475, bct:GEM_4104, sphr:BSY17_3782, amyy:YIM_25895, cak:Caul_1920, sphb:EP837_03326, pol:Bpro_0097, mfj:MFLOJ_41560, vna:PN96_17710, vej:VEJY3_17271, mxe:MYXE_06140

Subsystem: Butanoate metabolism